Myo-inositol biosynthesis in Edolisoma coerulescens

Class: Polyol metabolism. Proteins placed by automatic annotation (unreviewed entries).

Sub-pathway: myo-inositol from D-glucose 6-phosphate
Step 1 of 2: inositol-3-phosphate synthase (EC 5.5.1.4). Genes: Isyna1a (EDOCOE_R14892, A0A7K9NIZ3)
  D-glucose 6-phosphate = 1D-myo-inositol 3-phosphate [RHEA:10716]
Step 2 of 2: inositol-phosphate phosphatase (EC 3.1.3.25). Genes: Impa2 (EDOCOE_R06474, A0A7K9MZ39)
  a myo-inositol phosphate + H2O = myo-inositol + phosphate [RHEA:24056]

Not placed at a step:
Other members. Genes: Impa1 (EDOCOE_R05396, A0A7K9N1J9)
